# Cell cycle organisation > organelle division > mitochondrion and peroxisome division > peroxisomal fission factor (PEX11)

Organism: Zostera marina
Source: MapMan bin assignment (PLAZA 5.0)

Genes assigned to this bin (3):
- Zosma01g01390
- Zosma04g19020
- Zosma06g03760

Identifier: 13.6.2.5
Parent bin: Cell cycle organisation > organelle division > mitochondrion and peroxisome division
